Serine biosynthesis in Elusimicrobiota bacterium

Genome GCA_023213235.1 (Other_Bacteria); 3 of 4 orthologous groups present.

- SerA, Phosphoglycerate dehydrogenase (COG0111; EC 1.1.1.95): M0D55_02040 (UPT74540.1, 333 aa), M0D55_10465 (UPT72412.1, 314 aa)
  (2R)-3-phosphoglycerate + NAD(+) = 3-phosphooxypyruvate + NADH + H(+)
- SerB, Phosphoserine phosphatase (COG0560; EC 3.1.3.3): M0D55_19720 (UPT74025.1, 364 aa)
  (1) O-phospho-L-serine + H2O = L-serine + phosphate. (2) O-phospho-D-serine + H2O = D-serine + phosphate
- GlyA, Glycine/serine hydroxymethyltransferase (COG0112; EC 2.1.2.1): M0D55_00560 (UPT74289.1, 422 aa)
  (6R)-5,10-methylene-5,6,7,8-tetrahydrofolate + glycine + H2O = (6S)-5,6,7,8-tetrahydrofolate + L-serine
Not found in this genome: SerC (COG1932)
